Non-homologous end-joining - Sphingomonas bisphenolicum
KEGG pathway sbin03450
Organism: Sphingomonas bisphenolicum (Prokaryotes > Bacteria > Alphaproteobacteria > Sphingomonas)
The steps and any description are KEGG's general ones. This genome's genes are matched to them by orthology.
Class: Genetic Information Processing > Replication and repair

[Genes]
ku_1 (SBA_ch1_27850): non-homologous end joining protein Ku [K10979]
ku_2 (SBA_ch1_31670): non-homologous end joining protein Ku [K10979]
ku (SBA_ch2_2590): non-homologous end joining protein Ku [K10979]
SBA_ch1_27280: ATP-dependent DNA ligase [K01971; EC 6.5.1.1]
SBA_ch1_27820: ATP-dependent DNA ligase [K01971; EC 6.5.1.1]
SBA_ch1_31630: ATP-dependent DNA ligase [K01971; EC 6.5.1.1]
SBA_ch2_2580: ATP-dependent DNA ligase [K01971; EC 6.5.1.1]
SBA_pBAR3_0380: hypothetical protein [K01971; EC 6.5.1.1]
